# Flagellar assembly - Gimesia algae
KEGG pathway gax02040
Organism: Gimesia algae (Prokaryotes > Bacteria > Planctomycetota > Gimesia)
Derived from the reference map by orthology, which does not show that the pathway is active here.
Only part of this genome's gene assignments is listed here.
Class: Cellular Processes > Cell motility

Genes:
flgC (Pan161_13590): flagellar basal-body rod protein FlgC [K02388]
flgD (Pan161_13500): flagellar basal-body rod modification protein FlgD [K02389]
flgE (Pan161_13490): flagellar hook protein FlgE [K02390]
flgG_2 (Pan161_26430): flagellar basal-body rod protein FlgF [K02391]
flgG_1 (Pan161_26420): flagellar basal-body rod protein FlgG [K02392]
flgH (Pan161_26400): flagellar L-ring protein FlgH [K02393]
flgK (Pan161_26360): flagellar hook-associated protein 1 [K02396]
flgL (Pan161_26350): flagellar hook-associated protein 3 FlgL [K02397]
flhA (Pan161_51350): flagellar biosynthesis protein FlhA [K02400]
flhB (Pan161_13390): flagellar biosynthesis protein FlhB [K02401]
fliA_1 (Pan161_51310): RNA polymerase sigma factor FliA [K02405]
fliC (Pan161_02640): flagellin [K02406]
fliD (Pan161_02590): flagellar hook-associated protein 2 [K02407]
Pan161_13570: flagellar MS-ring protein [K02409]
fliG (Pan161_13560): flagellar motor switch protein FliG [K02410]
yscN (Pan161_13540): flagellum-specific ATP synthase [K02412; EC 7.4.2.8]
fliM (Pan161_22230): flagellar motor switch protein FliM [K02416]
fliN_1 (Pan161_01240): flagellar motor switch protein FliN [K02417]
fliN_2 (Pan161_13440): flagellar motor switch protein FliN [K02417]
fliP (Pan161_13420): flagellar biosynthesis protein FliP [K02419]
fliQ (Pan161_13410): flagellar biosynthesis protein FliQ [K02420]
fliR (Pan161_13400): flagellar biosynthesis protein FliR [K02421]
fliS (Pan161_02580): flagellar secretion chaperone FliS [K02422]
pomA (Pan161_13470): chemotaxis protein MotA [K02556]
sigA_1 (Pan161_10620): RNA polymerase primary sigma factor [K03086]
sigA (Pan161_46110): RNA polymerase primary sigma factor [K03086]
sigA_3 (Pan161_48070): RNA polymerase primary sigma factor [K03086]
rpoN (Pan161_08090): RNA polymerase sigma-54 factor [K03092]
